A KEGG organism pathway
Organism: Onthophagus taurus (bull-headed dung beetle) (Eukaryotes > Animals > Insects > Coleoptera)
The steps and any description are KEGG's general ones. This genome's genes are matched to them by orthology.

[Reaction sequence 1]
Step 1: Lactosylceramide => Lc3Cer. UDP-N-acetyl-D-glucosamine + Lactosylceramide <=> UDP + Lc3Cer (R05971, EC 2.4.1.206). Catalysed by beta-1,3-N-acetylglucosaminyltransferase 5: 111415023, 111419006.
Step 2: Lc3Cer => Lc4Cer. UDP-D-galactose + Lc3Cer <=> UDP + Lc4Cer (R06006, EC 2.4.1.86). Catalysed by beta-1,3-galactosyltransferase 1: 111420905, 111420961.

[Further reactions]
Lc4Cer => IV2Fuc-Lc4Cer. GDP-L-fucose + Lc4Cer <=> GDP + IV2Fuc-Lc4Cer (R06156, EC 2.4.1.69). Catalysed by galactoside 2-L-fucosyltransferase 1/2: 111421329.
(Gal)3 (Glc)1 (GlcNAc)1 (Cer)1 => Type IB glycolipid. GDP-L-fucose + G00038 <=> GDP + Type IB glycolipid (R06170, EC 2.4.1.69). Catalysed by galactoside 2-L-fucosyltransferase 1/2: 111421329.
nLc6Cer => VI2Fuc-nLc6. GDP-L-fucose + nLc6Cer <=> GDP + VI2Fuc-nLc6 (R06035, EC 2.4.1.69). Catalysed by galactoside 2-L-fucosyltransferase 1/2: 111421329.
IV3Gala-nLc4-Cer => Type II B antigen. GDP-L-fucose + IV3Gala-nLc4-Cer <=> GDP + Type II B antigen (R06027, EC 2.4.1.-). Catalysed by galactoside 2-L-fucosyltransferase 1/2: 111421329.
Paragloboside => IV2Fuc-nLc4Cer. GDP-L-fucose + Paragloboside <=> GDP + IV2Fuc-nLc4Cer (R06024, EC 2.4.1.69). Catalysed by galactoside 2-L-fucosyltransferase 1/2: 111421329.
Paragloboside => IV4Gala-nLc4-Cer. UDP-D-galactose + Paragloboside <=> UDP + IV4Gala-nLc4-Cer (R11375, EC 2.4.1.228). Catalysed by lactosylceramide 4-alpha-galactosyltransferase: 111413822, 111413825, 111418750, 111419359, 111420801, 111421634, 111424365, 111426133, 139429138.
Gal-TypeIIA glycolipid => Type IIIH glycolipid. GDP-L-fucose + Gal-TypeIIA glycolipid <=> GDP + Type IIIH glycolipid (R06031, EC 2.4.1.69). Catalysed by galactoside 2-L-fucosyltransferase 1/2: 111421329.
(Gal)4 (GalNAc)1 (Glc)1 (GlcNAc)2 (LFuc)1 (Cer)1 => (Gal)4 (GalNAc)1 (Glc)1 (GlcNAc)2 (LFuc)2 (Cer)1. GDP-L-fucose + G00073 <=> GDP + G00074 (R06041, EC 2.4.1.69). Catalysed by galactoside 2-L-fucosyltransferase 1/2: 111421329.
GDP-L-fucose + iso-nLc8Cer <=> GDP + Monofucosyllactoisooctaosylceramide (R06085, EC 2.4.1.69). Catalysed by galactoside 2-L-fucosyltransferase 1/2: 111421329.
GDP-L-fucose + Monofucosyllactoisooctaosylceramide <=> GDP + G00079 (R06086, EC 2.4.1.69). Catalysed by galactoside 2-L-fucosyltransferase 1/2: 111421329.
GDP-L-fucose + iso-nLc8Cer <=> GDP + Monofucosyllactoisooctaosylceramide (R06089, EC 2.4.1.69). Catalysed by galactoside 2-L-fucosyltransferase 1/2: 111421329.
GDP-L-fucose + Monofucosyllactoisooctaosylceramide <=> GDP + G00079 (R06090, EC 2.4.1.69). Catalysed by galactoside 2-L-fucosyltransferase 1/2: 111421329.

The pathway described above: Glycosphingolipid biosynthesis - lacto and neolacto series - Onthophagus taurus (bull-headed dung beetle)
KEGG pathway otu00601
Class: Metabolism > Glycan biosynthesis and metabolism

[Modules complete in this genome]
Glycosphingolipid biosynthesis, lacto-series, LacCer => Lc4Cer (M00070)
